Methylamine degradation in Pseudooceanicola atlanticus

Class: One-carbon metabolism. Proteins placed by automatic annotation (unreviewed entries).

Other members. Genes: ATO9_18210 (A0A0A0EDU5)
